Organism: Morus notabilis
Source: PlantRegMap
Method: promoter motif matches that lie in conserved elements or pass the FunTFBS conservation filter

Targets with a functional binding site (FunTFBS) (15):
L484_006704, L484_010158, L484_011633, L484_011972, L484_014814, L484_015629, L484_016910, L484_017651, L484_019760, L484_022713, L484_023364, L484_023365, L484_024520, L484_025225, L484_025417

Targets with a motif in a conserved element (70):
L484_006564, L484_020382, L484_012391, L484_011839, L484_011884, L484_005644, L484_015277, L484_025755, L484_017583, L484_007774, L484_001777, L484_015770, L484_004551, L484_004433, L484_008943, L484_010147, L484_011090, L484_022286, L484_025647, L484_024524, L484_025282, L484_017196, L484_011151, L484_013780, L484_017351,
L484_026402, L484_013027, L484_020939, L484_014002, L484_010122, L484_011658, L484_008968, L484_007771, L484_007188, L484_006039, L484_025638, L484_004274, L484_017621, L484_014187, L484_026615, L484_027840, L484_019811, L484_002639, L484_018197, L484_020259, L484_007830, L484_024340, L484_015194, L484_007795, L484_001776,
L484_025284, L484_020063, L484_009437, L484_016083, L484_024339, L484_024168, L484_012576, L484_024040, L484_014290, L484_005969, L484_027089, L484_022894, hypothetical, L484_007287, L484_027202, L484_007097, L484_020403, L484_004740, L484_011710, L484_009764

Regulon: L484_017596 targets
